icosapentaenoate biosynthesis III (8-desaturase, mammals) in Chordaria linearis
Subsystem of 16bestgem Chordaria linearis, a genome-scale metabolic model of Chordaria linearis. It holds 4 reactions and 13 genes.

- malonyl-CoA + α-linolenoyl-CoA + H+ => (11Z,14Z,17Z)-3-oxoicosatrienoyl-CoA + coenzyme A + CO2 in the cytosol. RXN-13441, encoded by (C_linearis_contig14_2876_1) or (C_linearis_contig2_4945_1) or (C_linearis_contig63_13652_1) or (C_linearis_contig63_13599_1) or (C_linearis_contig27_6813_1) or (C_linearis_contig19_4574_1) or (C_linearis_contig7_14394_1).
- (11Z,14Z,17Z)-3-oxoicosatrienoyl-CoA + NAD(P)H + H+ => (3R,11Z,14Z,17Z)-3-hydroxyicosatrienoyl-CoA + NAD(P)+ in the cytosol. RXN-12994, encoded by (C_linearis_contig5_11580_1) or (C_linearis_contig15_3313_1).
- (3R,11Z,14Z,17Z)-3-hydroxyicosatrienoyl-CoA => (2E,11Z,14Z,17Z)-icosatetraenoyl-CoA + H2O in the cytosol. RXN-13001, encoded by (C_linearis_contig36_9181_1) or (C_linearis_contig73_14936_1).
- (2E,11Z,14Z,17Z)-icosatetraenoyl-CoA + NADH + H+ => (11Z,14Z,17Z)-icosatrienoyl-CoA + NAD+ in the cytosol. RXN-12997, encoded by (C_linearis_contig15_3284_1) or (C_linearis_contig37_9298_1).

Genes: C_linearis_contig5_11580_1, C_linearis_contig15_3313_1, C_linearis_contig15_3284_1, C_linearis_contig37_9298_1, C_linearis_contig36_9181_1, C_linearis_contig73_14936_1, C_linearis_contig14_2876_1, C_linearis_contig2_4945_1, C_linearis_contig63_13652_1, C_linearis_contig63_13599_1, C_linearis_contig27_6813_1, C_linearis_contig19_4574_1, C_linearis_contig7_14394_1